Aminobenzoate degradation - Paracoccus versutus
KEGG pathway pver00627
Organism: Paracoccus versutus (Prokaryotes > Bacteria > Alphaproteobacteria > Paracoccus)
The steps and any description are KEGG's general ones. This genome's genes are matched to them by orthology.
Class: Metabolism > Xenobiotics biodegradation and metabolism

Reactions:
* Phenol => 4-Hydroxybenzoate. 4-Hydroxybenzoate <=> Phenol + CO2 (R01238, EC 4.1.1.61). Catalysed by flavin prenyltransferase: E3U25_07660.
* Crotonoyl-CoA => (S)-3-Hydroxybutanoyl-CoA. (S)-3-Hydroxybutanoyl-CoA <=> Crotonoyl-CoA + H2O (R03026, EC 4.2.1.17). Catalysed by enoyl-CoA hydratase: E3U25_00735.
* Benzamide => Benzoate. Benzamide + H2O <=> Benzoate + Ammonia (R05590, EC 3.5.1.4). Catalysed by amidase: E3U25_13085.
